Psychrobacter_glaciei_S31_bc26_testmultiplegenomes (TheMEMOLab/SalmonMicrobialGenomeAtlas_SMGA): Tyrosine metabolism
Organism: Psychrobacter glaciei
8 reactions and 13 genes.

1. 5 carboxymethyl 2 hydroxymuconate delta isomerase (5CM2HMUDI)
   5-Carboxymethyl-2-hydroxymuconate ⇌ 5-Carboxy-2-oxohept-3-enedioate  (cytosol)
   Genes: Psychrobacter_glaciei_S31_bc26__testmultiplegenomes.RAST.CDS.2543

2. Fumarylacetoacetase (FUMAC), EC 3.7.1.2
   4-fumarylacetoacetate(2-) + Water → Acetoacetate + Fumarate + proton  (cytosol)
   Genes: Psychrobacter_glaciei_S31_bc26__testmultiplegenomes.RAST.CDS.1435 or (Psychrobacter_glaciei_S31_bc26__testmultiplegenomes.RAST.CDS.2312 or Psychrobacter_glaciei_S31_bc26__testmultiplegenomes.RAST.CDS.651)

3. Arogenate dehydrogenase (NAD+) (L_AROND)
   L-Arogenate + Nicotinamide adenine dinucleotide ⇌ Carbon dioxide + Nicotinamide adenine dinucleotide - reduced + L-tyrosine  (cytosol)
   Genes: Psychrobacter_glaciei_S31_bc26__testmultiplegenomes.RAST.CDS.1469

4. Tyrosine Transaminase (TYRTA), EC 2.6.1.1, 2.6.1.5, 2.6.1.57
   2-Oxoglutarate + L-tyrosine ⇌ 3-(4-hydroxyphenyl)pyruvate + L-glutamate  (cytosol)
   Genes: Psychrobacter_glaciei_S31_bc26__testmultiplegenomes.RAST.CDS.1434 or Psychrobacter_glaciei_S31_bc26__testmultiplegenomes.RAST.CDS.1434 or (Psychrobacter_glaciei_S31_bc26__testmultiplegenomes.RAST.CDS.742 or Psychrobacter_glaciei_S31_bc26__testmultiplegenomes.RAST.CDS.1120) or (Psychrobacter_glaciei_S31_bc26__testmultiplegenomes.RAST.CDS.188 and Psychrobacter_glaciei_S31_bc26__testmultiplegenomes.RAST.CDS.1470) or Psychrobacter_glaciei_S31_bc26__testmultiplegenomes.RAST.CDS.756

5. 4-Hydroxyphenylpyruvate:Oxygen Oxidoreductase (34HPPOR), EC 1.13.11.27
   3-(4-hydroxyphenyl)pyruvate + O2 → Carbon dioxide + homogentisate  (cytosol)
   Genes: Psychrobacter_glaciei_S31_bc26__testmultiplegenomes.RAST.CDS.1431

6. prephenate dehydrogenase (PPND), EC 1.3.1.12
   Nicotinamide adenine dinucleotide + Prephenate → 3-(4-hydroxyphenyl)pyruvate + Carbon dioxide + Nicotinamide adenine dinucleotide - reduced  (cytosol)
   Genes: Psychrobacter_glaciei_S31_bc26__testmultiplegenomes.RAST.CDS.1469 or Psychrobacter_glaciei_S31_bc26__testmultiplegenomes.RAST.CDS.1469

7. PrephenateNADP+ oxidoreductase(decarboxylating) (PPND2), EC 1.3.1.13
   Nicotinamide adenine dinucleotide phosphate + Prephenate → 3-(4-hydroxyphenyl)pyruvate + Carbon dioxide + Nicotinamide adenine dinucleotide phosphate - reduced  (cytosol)
   Genes: Psychrobacter_glaciei_S31_bc26__testmultiplegenomes.RAST.CDS.1469

8. S-Formylglutathione Hydralase (SFGTH)
   S-formylglutathionate(1-) + Water → Formate + Reduced glutathione + proton  (cytosol)
   Genes: Psychrobacter_glaciei_S31_bc26__testmultiplegenomes.RAST.CDS.401

Genes: Psychrobacter_glaciei_S31_bc26__testmultiplegenomes.RAST.CDS.1431, Psychrobacter_glaciei_S31_bc26__testmultiplegenomes.RAST.CDS.2543, Psychrobacter_glaciei_S31_bc26__testmultiplegenomes.RAST.CDS.1435, Psychrobacter_glaciei_S31_bc26__testmultiplegenomes.RAST.CDS.2312, Psychrobacter_glaciei_S31_bc26__testmultiplegenomes.RAST.CDS.651, Psychrobacter_glaciei_S31_bc26__testmultiplegenomes.RAST.CDS.1469, Psychrobacter_glaciei_S31_bc26__testmultiplegenomes.RAST.CDS.401, Psychrobacter_glaciei_S31_bc26__testmultiplegenomes.RAST.CDS.1434, Psychrobacter_glaciei_S31_bc26__testmultiplegenomes.RAST.CDS.742, Psychrobacter_glaciei_S31_bc26__testmultiplegenomes.RAST.CDS.1120, Psychrobacter_glaciei_S31_bc26__testmultiplegenomes.RAST.CDS.188, Psychrobacter_glaciei_S31_bc26__testmultiplegenomes.RAST.CDS.1470, Psychrobacter_glaciei_S31_bc26__testmultiplegenomes.RAST.CDS.756